panAsp_v2 (panAsp-GEM): Linoleic acid metabolism
Organism: Aspergillus oryzae
3 reactions and 13 genes.

reaction | equation | compartment | EC | gene rule | PMID
phosphatidylcholine 2-acylhydrolase | H2O + Phosphatidylcholine <-> linoleate + 1-Acyl-sn-glycero-3-phosphocholine | cytoplasm | 3.1.1.4 | cluster_1503 or cluster_1751 or cluster_3826 or cluster_416 or cluster_5725 or cluster_6767 or cluster_6998 | -
OtherAsp_R07055 | linoleate + NADPH + oxygen -> H2O + NADP(+) + 9(10)-EpOME | cytoplasm | 1.14.14.-, 1.14.14.1 | cluster_3455 or cluster_6645 or cluster_7009 or cluster_7370 or cluster_7709 or cluster_8213 | -
OtherAsp_R07056 | linoleate + NADPH + oxygen -> H2O + NADP(+) + 12(13)-EpOME | cytoplasm | 1.14.14.-, 1.14.14.1 | cluster_3455 or cluster_6645 or cluster_7009 or cluster_7370 or cluster_7709 or cluster_8213 | -